Organism: Brassica rapa FPsc
Source: Brapa_FPscCyc table of 20180702 (computationally predicted pathway/genome database)

Reactions in order:
1. violaxanthin => trans-neoxanthin (EC 5.3.99.9)
   enzyme: neoxanthin synthase, encoded by Brara.B01695
2. trans-neoxanthin => 9'-cis-neoxanthin (EC 5.2.1)
   no enzyme is linked to this step in the database

Genes (1): Brara.B01695

This is the pathway neoxanthin biosynthesis

Identifier: PWY-6809
Pathway class: C40 Carotenoid Biosynthesis
Linked pathways: violaxanthin -> violaxanthin, antheraxanthin and zeaxanthin interconversion
Expected taxonomic range: Viridiplantae
References: PMID 11029576, 11094161

Summary (from the reference record of this pathway):
Neoxanthin is an allenic xanthophyll recognized as the last product of carotenoid synthesis in green plants [PMID 11029576]. Neoxanthin is believed to play two key roles: i) it is a part of the light-harvesting complex (LHC) ii) it is a precursor to the plant growth hormone abscisic acid (ABA) [PMID 11094161]. Loss of neoxanthin in parasitic plants like Cuscuta, and its impact on LHC, is under investigations [PMID 14610095]. Neoxanthin synthase catalyzes the conversion of the di-epoxidated precursor violaxanthin into trans-neoxanthin. The enzyme has been isolated from Solanum tuberosum (potato) and Solanum lycopersicum (tomato)" [PMID 11029576].
